Organism: Bifidobacterium moukalabense DSM 27321. Proteins placed by automatic annotation (unreviewed entries).

Member: glucose-6-phosphate isomerase (EC 5.3.1.9). Genes: pgi (BMOU_1618, W4N6V8)
  alpha-D-glucose 6-phosphate = beta-D-fructose 6-phosphate [RHEA:11816]
Member: triose-phosphate isomerase (EC 5.3.1.1). Genes: tpiA (BMOU_1039, W4NAP4)
  D-glyceraldehyde 3-phosphate = dihydroxyacetone phosphate [RHEA:18585]

Pathway: gluconeogenesis (carbohydrate biosynthesis) in Bifidobacterium moukalabense DSM 27321.
